NAD/NADH phosphorylation and dephosphorylation in Chlorella ohadii
Subsystem of Chlorella Ohadii GEM (fayazsoleymani/c_ohadii_GEM), a genome-scale metabolic model of Chlorella ohadii. It holds 3 reactions and 18 genes.
The model file names no subsystems; reactions are grouped by the subsystem or pathway that their identifiers have in BiGG, VMH, KEGG or MetaCyc, so a group may be only a fragment of its pathway.

1. NAD kinase;NAD(+) kinase, EC 2.7.1.23
   NAD+ + ATP -> NADP+ + H+ + ADP  (cytoplasm)
   Genes: KAI7846203.1 or KAI7837479.1 or KAI7837480.1 or KAI7842799.1

2. NADH dehydrogenase;NADH-ubiquinone oxidoreductase;proton-translocating NADH-quinone oxidoreductase;NADH:ubiquinone oxidoreductase (H+-transporting), EC 7.1.1.2
   4 H+ + Ubiquinols + NAD+ -> Ubiquinones + NADH  (mitochondrion)
   Genes: (KAI7835770.1 and KAI7840320.1 and KAI7842023.1 and KAI7842350.1 and KAI7842375.1 and KAI7843340.1 and KAI7845002.1 and KAI7846468.1) or KAI7835796.1 or KAI7837295.1 or KAI7838730.1 or KAI7838973.1

3. pyridine nucleotide transhydrogenase;NAD(P) transhydrogenase, EC 1.6.1.1, 1.6.1.3
   NADPH [mitochondrion] + NAD+ [mitochondrion] -> pmet_PYRNUTRANSHYDROGEN-RXN [0]
   Genes: KAI7839466.1 or KAI7844259.1 Closed in the default model.